Pathway: Vancomycin resistance - Caproiciproducens sp. NJN-50
KEGG pathway capr01502
Organism: Caproiciproducens sp. NJN-50 (Prokaryotes > Bacteria > Clostridia > Caproiciproducens)
Genes are placed on KEGG's reference pathway by orthology. The organism may not use every step.
Only part of this genome's gene assignments is listed here.
Class: Human Diseases > Drug resistance: antimicrobial

Vancomycin (VCM) is a glycopeptide antibiotic agent that inhibits the synthesis of peptidolgycan in the production of bacterial cell walls. It is active in most Gram-positive bacteria and acts by binding to the D-Ala-D-Ala C-terminus of pentapeptide, thus blocking the addition of subunits to the peptidoglycan backbone. The resistance to VCM was first described among enterococci in the late 1980s in Europe. Subsequently, vancomycin-resistant enteococci (VRE) have been observed in many countries. The genes encoding resistance are carried on plasmids that can tranfer themselves from cell to cell and on tranponsons that can jump from plamids to the chromosome. Up to now, at least six resistance operon types are characterized, namely VanA, VanB, VanC, VanD, VanE and VanG. The VanA and VanB operons are detected on plasmids or in the chromosome, whereas the rest are found in the chromosome. In addition, Streptomyces, which is non-pathogenic, non-glycopeptide-producing actinomycete, also shows high-level resistance to VCM. In Streptomyces, novel genes (vanK and vanJ) are characterized with no counterparts found in the resistance clusters of pathogenic bacteria. The expression of vancomycin resistance pathway is induced by the VanS-VanR two component system, and D-Ala-D-Lac or D-Ala-D-Ser dipsipeptides are formed in place of D-Ala-D-Ala dipeptide. Thus, VCM cannot bind to pentadepsipeptide[D-Lac] or pentadepsipeptide[D-Ser]. The D-Ala-D-Lac variation shows high levels of resistance to VCM, especially in VanA type, wheras the D-Ala-D-Ser variation shows low levels of resistance. The modified pepidoglycan can interact with cross-linking enzymes (PBPs), thus cell wall is successfully formed.

## Genes
* EQM14_10415: phospho-N-acetylmuramoyl-pentapeptide-transferase [K01000; EC 2.7.8.13]
* alr (EQM14_03005): alanine racemase [K01775; EC 5.1.1.1]
* EQM14_05770: ATP-grasp domain-containing protein [K01921; EC 6.3.2.4]
* EQM14_06915: UDP-N-acetylmuramoyl-tripeptide--D-alanyl-D-alanine ligase [K01929; EC 6.3.2.10]
* murG (EQM14_10405): undecaprenyldiphospho-muramoylpentapeptide beta-N-acetylglucosaminyltransferase [K02563; EC 2.4.1.227]
* EQM14_06755: D-alanyl-D-alanine carboxypeptidase family protein [K07260; EC 3.4.17.14]
* EQM14_07495: hypothetical protein [K07260; EC 3.4.17.14]
